Galactose metabolism in Exobacillus caeni

Class: Carbohydrate metabolism. Proteins placed by automatic annotation (unreviewed entries).

Member: galactokinase (EC 2.7.1.6). Genes: galK (FCL54_04525, A0A5R9F836)
  alpha-D-galactose + ATP = alpha-D-galactose 1-phosphate + ADP + H(+) [RHEA:13553]
Member: UDP-glucose--hexose-1-phosphate uridylyltransferase (EC 2.7.7.12). Genes: galT (FCL54_04530, A0A5R9F5T8)
  alpha-D-galactose 1-phosphate + UDP-alpha-D-glucose = alpha-D-glucose 1-phosphate + UDP-alpha-D-galactose [RHEA:13989]
Member: UDP-glucose 4-epimerase (EC 5.1.3.2). Genes: galE (FCL54_04515, A0A5R9F9U3), galE (FCL54_04760, A0A5R9FC41)
  UDP-alpha-D-glucose = UDP-alpha-D-galactose [RHEA:22168]
